A KEGG organism pathway
Organism: Metabacillus sp. B2-18 (Prokaryotes > Bacteria > Bacilli > Metabacillus)
The steps and any description are KEGG's general ones. This genome's genes are matched to them by orthology.

Reaction sequence 1
Step 1: Sulfur-carrier protein => Adenylyl-[sulfur-carrier protein]. Sulfur-carrier protein + ATP <=> Adenylyl-[sulfur-carrier protein] + Diphosphate (R07459, EC 2.7.7.73). Catalysed by sulfur carrier protein ThiS adenylyltransferase: LPC09_04950.
Step 2: Adenylyl-[sulfur-carrier protein] => Thiocarboxy-[sulfur-carrier protein]. [Enzyme]-S-sulfanylcysteine + Adenylyl-[sulfur-carrier protein] + Reduced acceptor <=> AMP + Thiocarboxy-[sulfur-carrier protein] + [Enzyme]-cysteine + Acceptor (R07461, EC 2.8.1.4). Catalysed by tRNA uracil 4-sulfurtransferase: thiI (LPC09_19020).
Step 3: New starting compound: Glycine => Iminoglycine. Glycine + Oxygen <=> Iminoglycine + Hydrogen peroxide (R07463, EC 1.4.3.19). Catalysed by glycine oxidase: thiO (LPC09_04935).
Step 4: 1-Deoxy-D-xylulose 5-phosphate + Iminoglycine + Thiocarboxy-[sulfur-carrier protein] => 2-[(2R,5Z)-2-Carboxy-4-methylthiazol-5(2H)-ylidene]ethyl phosphate. 1-Deoxy-D-xylulose 5-phosphate + Iminoglycine + Thiocarboxy-[sulfur-carrier protein] <=> 2-[(2R,5Z)-2-Carboxy-4-methylthiazol-5(2H)-ylidene]ethyl phosphate + Sulfur-carrier protein + 2 H2O (R10247, EC 2.8.1.10). Catalysed by thiazole synthase: LPC09_04945.
Step 5: 2-[(2R,5Z)-2-Carboxy-4-methylthiazol-5(2H)-ylidene]ethyl phosphate <=> 2-(2-Carboxy-4-methylthiazol-5-yl)ethyl phosphate (R09977, EC 5.3.99.10). Catalysed by thiazole tautomerase (transcriptional regulator TenI): LPC09_04930.
Step 6: New starting compound: Aminoimidazole ribotide => 4-Amino-2-methyl-5-(phosphooxymethyl)pyrimidine. Aminoimidazole ribotide + S-Adenosyl-L-methionine <=> 4-Amino-2-methyl-5-(phosphooxymethyl)pyrimidine + 5'-Deoxyadenosine + L-Methionine + Formate + CO (R03472, EC 4.1.99.17). Catalysed by phosphomethylpyrimidine synthase: thiC (LPC09_07710).
Step 7: 4-Amino-2-methyl-5-(phosphooxymethyl)pyrimidine => 4-Amino-5-hydroxymethyl-2-methylpyrimidine diphosphate. ATP + 4-Amino-2-methyl-5-(phosphooxymethyl)pyrimidine <=> ADP + 4-Amino-5-hydroxymethyl-2-methylpyrimidine diphosphate (R04509, EC 2.7.4.7). Catalysed by hydroxymethylpyrimidine/phosphomethylpyrimidine kinase: thiD (LPC09_04955).
Step 8: 4-Amino-5-hydroxymethyl-2-methylpyrimidine diphosphate + 2-(2-Carboxy-4-methylthiazol-5-yl)ethyl phosphate => Thiamin monophosphate. 4-Amino-5-hydroxymethyl-2-methylpyrimidine diphosphate + 2-(2-Carboxy-4-methylthiazol-5-yl)ethyl phosphate <=> Thiamin monophosphate + Diphosphate + CO2 (R10712, EC 2.5.1.3). Catalysed by thiamine-phosphate pyrophosphorylase: thiE (LPC09_04960).
Step 9: Thiamin monophosphate => Thiamin diphosphate. ATP + Thiamin monophosphate <=> ADP + Thiamin diphosphate (R00617, EC 2.7.4.16). Catalysed by thiamine-monophosphate kinase: LPC09_01340.

Reaction sequence 2 (genes listed for only part of it)
Step 1: 5-(2-Hydroxyethyl)-4-methylthiazole => 4-Methyl-5-(2-phosphooxyethyl)thiazole. Reaction R04448. No gene is listed for this step.
Step 2: New starting compound: 4-Amino-5-hydroxymethyl-2-methylpyrimidine => 4-Amino-2-methyl-5-(phosphooxymethyl)pyrimidine. ATP + 4-Amino-5-hydroxymethyl-2-methylpyrimidine <=> ADP + 4-Amino-2-methyl-5-(phosphooxymethyl)pyrimidine (R03471, EC 2.7.1.49). Catalysed by hydroxymethylpyrimidine/phosphomethylpyrimidine kinase: thiD.
Step 3: 4-Amino-2-methyl-5-(phosphooxymethyl)pyrimidine => 4-Amino-5-hydroxymethyl-2-methylpyrimidine diphosphate. Reaction R04509 (thiD), as in step 7 of reaction sequence 1.
Step 4: 4-Amino-5-hydroxymethyl-2-methylpyrimidine diphosphate + 4-Methyl-5-(2-phosphooxyethyl)thiazole => Thiamin monophosphate. 4-Amino-5-hydroxymethyl-2-methylpyrimidine diphosphate + 4-Methyl-5-(2-phosphooxyethyl)thiazole <=> Diphosphate + Thiamin monophosphate (R03223, EC 2.5.1.3). Catalysed by thiamine-phosphate pyrophosphorylase: thiE.

Further reactions
  Thiamin monophosphate => Thiamine. Thiamin monophosphate + H2O <=> Thiamine + Orthophosphate (R02135, EC 3.1.3.1, 3.1.3.100). Catalysed by alkaline phosphatase: LPC09_26835; ribosome biogenesis GTPase / thiamine phosphate phosphatase: rsgA (LPC09_09455).
  Thiamine => Thiamin diphosphate. ATP + Thiamine <=> AMP + Thiamin diphosphate (R00619, EC 2.7.6.2). Catalysed by thiamine pyrophosphokinase: LPC09_09470.
  Thiamin diphosphate => Thiamin monophosphate. Thiamin diphosphate + H2O <=> Thiamin monophosphate + Orthophosphate (R00615, EC 3.6.1.-). Catalysed by ribosome biogenesis GTPase / thiamine phosphate phosphatase: rsgA.
  Thiamin diphosphate => Thiamin triphosphate. Thiamin diphosphate + ADP <=> Thiamin triphosphate + AMP (R11319, EC 2.7.4.3). Catalysed by adenylate kinase: LPC09_00825.
  Thiamine => 4-Amino-5-hydroxymethyl-2-methylpyrimidine + 5-(2-Hydroxyethyl)-4-methylthiazole. Thiamine + H2O <=> 4-Amino-5-hydroxymethyl-2-methylpyrimidine + 5-(2-Hydroxyethyl)-4-methylthiazole + H+ (R02133, EC 3.5.99.2). Catalysed by thiaminase (transcriptional activator TenA): tenA (LPC09_07530).
  N-Formyl-4-amino-5-aminomethyl-2-methylpyrimidine => 4-Amino-5-aminomethyl-2-methylpyrimidine. N-Formyl-4-amino-5-aminomethyl-2-methylpyrimidine + H2O <=> 4-Amino-5-aminomethyl-2-methylpyrimidine + Formate (R11313, EC 3.5.1.-). Catalysed by formylaminopyrimidine deformylase: LPC09_07525.
  4-Amino-5-aminomethyl-2-methylpyrimidine => 4-Amino-5-hydroxymethyl-2-methylpyrimidine. 4-Amino-5-aminomethyl-2-methylpyrimidine + H2O <=> 4-Amino-5-hydroxymethyl-2-methylpyrimidine + Ammonia (R09993, EC 3.5.99.2). Catalysed by thiaminase (transcriptional activator TenA): tenA.
  D-Glyceraldehyde 3-phosphate + Pyruvate => 1-Deoxy-D-xylulose 5-phosphate. Pyruvate + D-Glyceraldehyde 3-phosphate <=> 1-Deoxy-D-xylulose 5-phosphate + CO2 (R05636, EC 2.2.1.7). Catalysed by 1-deoxy-D-xylulose-5-phosphate synthase: dxs (LPC09_16930).
  [Enzyme]-cysteine + L-Cysteine => [Enzyme]-S-sulfanylcysteine. [Enzyme]-cysteine + L-Cysteine <=> [Enzyme]-S-sulfanylcysteine + L-Alanine (R07460, EC 2.8.1.7). Catalysed by cysteine desulfurase: LPC09_18015, LPC09_18205, LPC09_19025.

Name of this pathway: Thiamine metabolism - Metabacillus sp. B2-18
KEGG pathway mebz00730
Class: Metabolism > Metabolism of cofactors and vitamins

Modules complete in this genome
  Thiamine biosynthesis, prokaryotes, AIR (+ DXP/glycine) => TMP/TPP (M00895)
